L-tryptophan degradation via kynurenine pathway in Actinomadura geliboluensis

Class: Amino-acid degradation. Proteins placed by automatic annotation (unreviewed entries).

Sub-pathway: L-kynurenine from L-tryptophan
Step 1 of 2: tryptophan 2,3-dioxygenase (EC 1.13.11.11). Genes: kynA (ETD96_18795, A0A5S4GWS5)
  L-tryptophan + O2 = N-formyl-L-kynurenine [RHEA:24536]
